Pathway: Notch signaling pathway - Phyllostomus hastatus (greater spear-nosed bat)
KEGG pathway phas04330
Organism: Phyllostomus hastatus (greater spear-nosed bat) (Eukaryotes > Animals > Mammals > Chiroptera)
Derived from the reference map by orthology, which does not show that the pathway is active here.
Class: Environmental Information Processing > Signal transduction

[Interactions and regulation (reference wiring, genes placed by orthology)]
  LFNG/MFNG/RFNG activates and inhibits NOTCH1 group (NOTCH1, NOTCH2, NOTCH3, NOTCH4).
  NOTCH1 group activates DTX2 group (DTX2, DTX3, DTX1, DTX3L, DTX4).
  NOTCH1 group is linked to RBPJL/RBPJ via Notch intracellular domain.
  RBPJL/RBPJ induces expression of HES1/HES5, PTCRA, HEY2/HEY1/HEYL and NRARP.
  RBPJL/RBPJ binds SNW1.
  DLL4/DLL1/DLL3 activates NOTCH1 group.
  JAG1/JAG2 activates and inhibits NOTCH1 group.
  ADAM17 activates NOTCH1 group.
  NUMB/NUMBL inhibits NOTCH1 group.
  ITCH inhibits NOTCH1 group by ubiquitination.
  The complex of APH1B/APH1A + PSEN1/PSEN2 + PSENEN + NCSTN activates NOTCH1 group.
  The complex of CREBBP group (CREBBP, EP300, KAT2A, KAT2B) + MAML2/MAML1/MAML3 activates RBPJL/RBPJ.
  DVL2/DVL3/DVL1 inhibits NOTCH1 group.
  SPEN inhibits RBPJL/RBPJ.
  The complex of HDAC2/HDAC1 + CTBP1/CTBP2 inhibits RBPJL/RBPJ.
  HES1 inhibits RBPJL/RBPJ.
  The complex of HDAC2/HDAC1 + TLE7 group (TLE7, TLE2, TLE6, TLE1, TLE3, 123819749 [GRO]) inhibits RBPJL/RBPJ.
  The complex of HDAC2/HDAC1 + CIRSR + NCOR2 inhibits RBPJL/RBPJ.
  NRARP inhibits RBPJL/RBPJ.
  ATXN1L/ATXN1 inhibits RBPJL/RBPJ.

[Genes]
  DVL2 (123809241): segment polarity protein dishevelled homolog DVL-2 isoform X1 [K02353]
  DVL3 (123827124): segment polarity protein dishevelled homolog DVL-3 isoform X1 [K02353]
  DVL1 (123831545): segment polarity protein dishevelled homolog DVL-1 isoform X1 [K02353]
  NOTCH1 (123823351): Notch 1 [K02599]
  CTBP1 (123815702): C-terminal-binding protein 1 isoform X1 [K04496; EC 1.1.1.428]
  CTBP2 (123828906): C-terminal-binding protein 2 isoform X1 [K04496; EC 1.1.1.428]
  TLE7 (123805714): transducin-like enhancer protein 7 [K04497]
  TLE2 (123813706): transducin-like enhancer protein 2 isoform X1 [K04497]
  TLE6 (123813899): transducin-like enhancer protein 6 isoform X1 [K04497]
  TLE1 (123819712): transducin-like enhancer protein 1 isoform X1 [K04497]
  123819749: transducin-like enhancer protein 4 isoform X1 [K04497]
  TLE3 (123825099): transducin-like enhancer protein 3 isoform X1 [K04497]
  CREBBP (123807079): CREB-binding protein isoform X1 [K04498; EC 2.3.1.48]
  EP300 (123816025): histone acetyltransferase p300 isoform X1 [K04498; EC 2.3.1.48]
  PSEN1 (123808027): presenilin 1 [K04505; EC 3.4.23.-]
  PSEN2 (123805170): presenilin 2 [K04522; EC 3.4.23.-]
  ITCH (123814815): E3 ubiquitin-protein ligase Itchy homolog isoform X1 [K05632; EC 2.3.2.26]
  LFNG (123809608): fringe [K05948; EC 2.4.1.222]
  MFNG (123816238): fringe [K05948; EC 2.4.1.222]
  RFNG (123817111): fringe [K05948; EC 2.4.1.222]
  DLL4 (123808933): delta [K06051]
  DLL1 (123822195): delta [K06051]
  DLL3 (123823872): delta [K06051]
  JAG1 (123814877): jagged-1 [K06052]
  RBPJL (123815361): recombining binding protein suppressor of hairless-like protein isoform X1 [K06053]
  RBPJ (123815727): recombining binding protein suppressor of hairless isoform X1 [K06053]
  HES1 (123827079): transcription factor HES-1 [K06054]
  HES5 (123832064): transcription factor HES-5 [K06055]
  PTCRA (123822076): pre T-cell antigen receptor alpha [K06056]
  NUMB (123808958): protein numb homolog isoform X1 [K06057]
  NUMBL (123823763): numb-like protein isoform X1 [K06057]
  DTX2 (123806456): deltex [K06058; EC 2.3.2.27]
  DTX3 (123812464): deltex [K06058; EC 2.3.2.27]
  DTX1 (123823175): deltex [K06058; EC 2.3.2.27]
  DTX3L (123826862): deltex [K06058; EC 2.3.2.27]
  DTX4 (123829464): deltex [K06058; EC 2.3.2.27]
  ADAM17 (123822573): disintegrin and metalloproteinase domain-containing protein 17 [K06059; EC 3.4.24.86]
  MAML2 (123805467): mastermind [K06061]
  MAML1 (123810223): mastermind [K06061]
  MAML3 (123813858): mastermind [K06061]
  KAT2A (123816776): histone acetyltransferase KAT2A isoform X1 [K06062; EC 2.3.1.48]
  KAT2B (123830582): histone acetyltransferase KAT2B [K06062; EC 2.3.1.48]
  SNW1 (123808258): SNW domain-containing protein 1 [K06063]
  NCOR2 (123823196): nuclear receptor corepressor 2 isoform X1 [K06065]
  CIRSR (123823158): CBF1 interacting corepressor [K06066]
  HDAC2 (123821996): histone deacetylase 2 [K06067; EC 3.5.1.98]
  HDAC1 (123831782): histone deacetylase 1 isoform X1 [K06067; EC 3.5.1.98]
  PSENEN (123823815): presenilin enhancer 2 [K06170]
  NCSTN (123820688): nicastrin [K06171]
  APH1B (123807959): gamma-secretase subunit APH-1 [K06172]
  APH1A (123833456): gamma-secretase subunit APH-1 [K06172]
  HEY2 (123821378): hairy\/enhancer-of-split related with YRPW motif protein 2 [K09091]
  HEY1 (123825808): hairy\/enhancer-of-split related with YRPW motif protein 1 [K09091]
  HEYL (123832350): hairy\/enhancer-of-split related with YRPW motif-like protein isoform X1 [K09091]
  NOTCH2 (123804843): Notch 2 [K20994]
  NOTCH3 (123828246): Notch 3 [K20995]
  NOTCH4 (123810499): Notch 4 [K20996]
  JAG2 (123808670): jagged-2 [K21635]
  ATXN1L (123806196): ataxin-1 [K23616]
  ATXN1 (123824031): ataxin-1 [K23616]
  SPEN (123832337): msx2-interacting protein isoform X1 [K25100]
  NRARP (123823461): Notch-regulated ankyrin repeat-containing protein [K26480]
